Ubiquinone and other terpenoid-quinone biosynthesis - Streptomyces lividans
KEGG pathway slv00130
Organism: Streptomyces lividans (Prokaryotes > Bacteria > Actinomycetota > Streptomyces)
Projected from a reference pathway through KEGG orthologs, so not all of it need apply to this organism.
Class: Metabolism > Metabolism of cofactors and vitamins

[Menaquinone biosynthesis, futalosine pathway (module M00930, complete in this genome)]
(1) Chorismate => 3-[(1-Carboxyvinyl)oxy]benzoate. Chorismate <=> 3-[(1-Carboxyvinyl)oxy]benzoate + H2O (R10666, EC 4.2.1.151). Catalysed by chorismate dehydratase: SLIV_15745.
(2) 3-[(1-Carboxyvinyl)oxy]benzoate => 6-Amino-6-deoxyfutalosine. S-Adenosyl-L-methionine + 3-[(1-Carboxyvinyl)oxy]benzoate + H2O <=> 6-Amino-6-deoxyfutalosine + L-Methionine + HCO3- (R10667, EC 2.5.1.120). Catalysed by aminodeoxyfutalosine synthase: SLIV_15805.
(3) 6-Amino-6-deoxyfutalosine => Futalosine. 6-Amino-6-deoxyfutalosine + H2O <=> Futalosine + Ammonia (R10695, EC 3.5.4.40). Catalysed by aminodeoxyfutalosine deaminase: SLIV_10315.
(4) Futalosine => Dehypoxanthine futalosine. Futalosine + H2O <=> Dehypoxanthine futalosine + Hypoxanthine (R08587, EC 3.2.2.26). Catalysed by futalosine hydrolase: mqnB (SLIV_16760).
(5) Dehypoxanthine futalosine => Cyclic dehypoxanthine futalosine. Dehypoxanthine futalosine + S-Adenosyl-L-methionine <=> Cyclic dehypoxanthine futalosine + 5'-Deoxyadenosine + L-Methionine (R08588, EC 1.21.98.1). Catalysed by cyclic dehypoxanthinyl futalosine synthase: SLIV_15515.
(6) Cyclic dehypoxanthine futalosine => 1,4-Dihydroxy-6-naphthoate. Cyclic dehypoxanthine futalosine <=> 1,4-Dihydroxy-6-naphthoate + Glycerone (R08589, EC 4.1.99.29). Catalysed by 5,8-dihydroxy-2-naphthoate synthase: SLIV_16765.

[Further reactions]
- 4-Hydroxybenzoate + all-trans-Polyprenyl diphosphate => 4-Hydroxy-3-polyprenylbenzoate. all-trans-Polyprenyl diphosphate + 4-Hydroxybenzoate <=> 4-Hydroxy-3-polyprenylbenzoate + Diphosphate (R05000, EC 2.5.1.39). Catalysed by 4-hydroxybenzoate polyprenyltransferase: SLIV_15820.
- 2-Methoxy-6-all-trans-polyprenyl-1,4-benzoquinol => 5-Methoxy-2-methyl-3-(all-trans-polyprenyl)benzene-1,4-diol. S-Adenosyl-L-methionine + 2-Methoxy-6-all-trans-polyprenyl-1,4-benzoquinol <=> S-Adenosyl-L-homocysteine + 5-Methoxy-2-methyl-3-(all-trans-polyprenyl)benzene-1,4-diol (R09737, EC 2.1.1.201). Catalysed by demethylmenaquinone methyltransferase / 2-methoxy-6-polyprenyl-1,4-benzoquinol methylase: ubiE (SLIV_15485).
- Demethylmenaquinol => Menaquinol. Demethylmenaquinol + S-Adenosyl-L-methionine <=> Menaquinol + S-Adenosyl-L-homocysteine (R09736, EC 2.1.1.163). Catalysed by demethylmenaquinone methyltransferase / 2-methoxy-6-polyprenyl-1,4-benzoquinol methylase: ubiE.
- 4-Hydroxy-3-polyprenylbenzoate => 2-Polyprenylphenol. 2-Polyprenylphenol + CO2 <=> 4-Hydroxy-3-polyprenylbenzoate (R04985, EC 4.1.1.98). Catalysed by 4-hydroxy-3-polyprenylbenzoate decarboxylase: SLIV_15825; flavin prenyltransferase: SLIV_15815.
- Phylloquinone => Phylloquinol. Phylloquinone + NADH + H+ <=> Phylloquinol + NAD+ (R03816, EC 1.6.5.2). Catalysed by NAD(P)H dehydrogenase (quinone): qorB (SLIV_15305).
- Menaquinone => Menaquinol. Menaquinone + H+ + NADH <=> Menaquinol + NAD+ (R02964, EC 1.6.5.2). Catalysed by NAD(P)H dehydrogenase (quinone): qorB.
- 3-(4-Hydroxyphenyl)pyruvate => Homogentisate. 3-(4-Hydroxyphenyl)pyruvate + Oxygen <=> Homogentisate + CO2 (R02521, EC 1.13.11.27). Catalysed by 4-hydroxyphenylpyruvate dioxygenase: hpd (SLIV_23060).
- 2-Polyprenyl-6-methoxy-1,4-benzoquinone + S-Adenosyl-L-methionine <=> 2-Polyprenyl-3-methyl-6-methoxy-1,4-benzoquinone + S-Adenosyl-L-homocysteine (R08774). Catalysed by demethylmenaquinone methyltransferase / 2-methoxy-6-polyprenyl-1,4-benzoquinol methylase: ubiE.

[Modules complete in this genome]
- Menaquinone biosynthesis, futalosine pathway (M00930)
